glyoxylate cycle

Organism: Zea mays CML228
Source: MaizeGDB_E2P2_CML228 E2P2 pathway table (computationally predicted pathway/genome database)

Identifier: GLYOXYLATE-BYPASS
Synonyms: glyoxylate bypass; glyoxylate shunt
Pathway class: Generation of Precursor Metabolites and Energy
Part of: superpathway of glyoxylate cycle and fatty acid degradation
Linked pathways: acetyl-CoA -> pyruvate decarboxylation to acetyl CoA; succinate -> Biosynthesis
Evidence in the reference record: experimental

Summary (from the reference record of this pathway):
General Information: The glyoxylate cycle is involved primarily in the conversion of lipids into carbohydrates, which occurs in germinating oil seeds (for an overview, see superpathway of glyoxylate cycle and fatty acid degradation). This pathway is essentially a modified version of the TCA cycle (see TCA cycle II (plants and fungi)) that bypasses those steps in the cycle that lead to a loss of CO2. This pathway uses a two-step bypass (compared to the TCA cycle), which converts D-isocitrate to form succinate and (S)-malate via the formation of glyoxylate. The two enzymes responsible for this bypass are isocitrate lyase (EC 4.1.3.1) and malate synthase (EC 2.3.3.9).

Reaction steps:
1. acetyl-CoA + H2O + oxaloacetate => citrate + coenzyme A + H+ (EC 2.3.3.3, 2.3.3.16, 2.3.3.1; CITSYN-RXN)
   enzyme: citrate (Re)-synthase, encoded by Zm00022ab208840, Zm00022ab208850, Zm00022ab239630, Zm00022ab242610
   follows step 6
2. citrate <=> cis-aconitate + H2O (EC 4.2.1.3; ACONITATEDEHYDR-RXN)
   no enzyme is linked to this step in the database
3. cis-aconitate + H2O <=> D-threo-isocitrate (EC 4.2.1.3; ACONITATEHYDR-RXN)
   no enzyme is linked to this step in the database
4. D-threo-isocitrate => glyoxylate + succinate (EC 4.1.3.1; ISOCIT-CLEAV-RXN)
   enzyme: isocitrate lyase, encoded by Zm00022ab329100
5. acetyl-CoA + H2O + glyoxylate => H+ + (S)-malate + coenzyme A (EC 2.3.3.9; MALSYN-RXN)
   enzyme: malate synthase, encoded by Zm00022ab079740
6. (S)-malate + NAD+ <=> oxaloacetate + NADH + H+ (EC 1.1.1.37; MALATE-DEH-RXN)
   enzyme: (S)-malate dehydrogenase (NAD(+), oxaloacetate-forming), encoded by Zm00022ab041780, Zm00022ab046250, Zm00022ab059580, Zm00022ab075160, Zm00022ab135810, Zm00022ab159800, Zm00022ab181610, Zm00022ab224270, Zm00022ab301700, Zm00022ab309960, Zm00022ab334120, Zm00022ab349960, Zm00022ab447770

Genes (19): Zm00022ab208840, Zm00022ab208850, Zm00022ab239630, Zm00022ab242610, Zm00022ab329100, Zm00022ab079740, Zm00022ab041780, Zm00022ab046250, Zm00022ab059580, Zm00022ab075160, Zm00022ab135810, Zm00022ab159800, Zm00022ab181610, Zm00022ab224270, Zm00022ab301700, Zm00022ab309960, Zm00022ab334120, Zm00022ab349960, Zm00022ab447770
